Organism: Quercus lobata
Source: MapMan bin assignment (PLAZA 5.0)

Component NYC1 (1):
QL02p085176

Component NOL (1):
NOL

MapMan bin: Coenzyme metabolism > chlorophyll metabolism > chlorophyll catabolism > chlorophyll b reductase complex
Identifier: 7.13.2.4
Parent bin: Coenzyme metabolism > chlorophyll metabolism > chlorophyll catabolism
Child terms with annotated genes: Coenzyme metabolism > chlorophyll metabolism > chlorophyll catabolism > chlorophyll b reductase complex > component NYC1 (1); Coenzyme metabolism > chlorophyll metabolism > chlorophyll catabolism > chlorophyll b reductase complex > component NOL (1)
